Pathway: Chloroalkane and chloroalkene degradation - Algihabitans albus
KEGG pathway aalu00625
Organism: Algihabitans albus (Prokaryotes > Bacteria > Alphaproteobacteria > Algihabitans)
Projected from a reference pathway through KEGG orthologs, so not all of it need apply to this organism.
Only part of this genome's gene assignments is listed here.
Class: Metabolism > Xenobiotics biodegradation and metabolism

[Reactions]
- 1,2-Dichloroethane => 2-Chloroethanol. 1,2-Dichloroethane + H2O <=> 2-Chloroethanol + Hydrochloric acid (R05284, EC 3.8.1.5). Catalysed by haloalkane dehalogenase: ABWI00_21160.
- Chloroacetaldehyde => Chloroacetic acid. Chloroacetaldehyde + NAD+ + H2O <=> Chloroacetic acid + NADH + H+ (R05286, EC 1.2.1.3). Catalysed by aldehyde dehydrogenase (NAD+): ABWI00_07320, ABWI00_14020.
- Chloroacetic acid => Glycolate. Chloroacetic acid + H2O <=> Glycolate + Hydrochloric acid (R05287, EC 3.8.1.2, 3.8.1.3). Catalysed by 2-haloacid dehalogenase: ABWI00_09960; haloacetate dehalogenase: ABWI00_06995.
- 2-Chloroethanol => Chloroacetaldehyde. 2-Chloroethanol + 2 Ferricytochrome cL <=> Chloroacetaldehyde + 2 Ferrocytochrome cL + 2 H+ (R09128, EC 1.1.2.7). Catalysed by methanol dehydrogenase (cytochrome c) subunit 1: ABWI00_00480; methanol dehydrogenase (cytochrome c) subunit 2: ABWI00_00495.
- trans-1,3-Dichloropropene => trans-3-Chloro-2-propene-1-ol. trans-1,3-Dichloropropene + H2O <=> trans-3-Chloro-2-propene-1-ol + Hydrochloric acid (R05367, EC 3.8.1.5). Catalysed by haloalkane dehalogenase: ABWI00_21160.
- trans-3-Chloro-2-propene-1-ol => trans-3-Chloroallyl aldehyde. trans-3-Chloro-2-propene-1-ol + NAD+ <=> trans-3-Chloroallyl aldehyde + NADH + H+ (R05233, EC 1.1.1.1). Catalysed by S-(hydroxymethyl)glutathione dehydrogenase / alcohol dehydrogenase: ABWI00_08885; alcohol dehydrogenase: ABWI00_02970.
- trans-3-Chloroallyl aldehyde => trans-3-Chloroacrylic acid. trans-3-Chloroallyl aldehyde + H2O <=> trans-3-Chloroacrylic acid + 2 H+ (R05237, EC 1.2.1.3). Catalysed by aldehyde dehydrogenase (NAD+): ABWI00_07320, ABWI00_14020.
- cis-1,3-Dichloropropene => cis-3-Chloro-2-propene-1-ol. cis-1,3-Dichloropropene + H2O <=> cis-3-Chloro-2-propene-1-ol + Hydrochloric acid (R05368, EC 3.8.1.5). Catalysed by haloalkane dehalogenase: ABWI00_21160.
- cis-3-Chloro-2-propene-1-ol => cis-3-Chloroallyl aldehyde. cis-3-Chloro-2-propene-1-ol + NAD+ <=> cis-3-Chloroallyl aldehyde + NADH + H+ (R05234, EC 1.1.1.1). Catalysed by S-(hydroxymethyl)glutathione dehydrogenase / alcohol dehydrogenase: ABWI00_08885; alcohol dehydrogenase: ABWI00_02970.
- cis-3-Chloroallyl aldehyde => cis-3-Chloroacrylic acid. cis-3-Chloroallyl aldehyde + H2O <=> cis-3-Chloroacrylic acid + 2 H+ (R05238, EC 1.2.1.3). Catalysed by aldehyde dehydrogenase (NAD+): ABWI00_07320, ABWI00_14020.
